Organism: Boseaceae bacterium BT-24-1, genome GCA_025846845.1 (Alphaproteobacteria); 5 of 12 orthologous groups of one pathway present.

- RlmE, 23S rRNA U2552 (ribose-2'-O)-methylase RlmE/FtsJ (COG0293; EC 2.1.1.166): OIU35_04175 (MCV9935550.1, 236 aa)
  uridine(2552) in 23S rRNA + S-adenosyl-L-methionine = 2'-O-methyluridine(2552) in 23S rRNA + S-adenosyl-L-homocysteine + H(+)
- RlmH, 23S rRNA pseudoU1915 N3-methylase RlmH (COG1576; EC 2.1.1.177): OIU35_08005 (MCV9936305.1, 160 aa)
  pseudouridine(1915) in 23S rRNA + S-adenosyl-L-methionine = N(3)-methylpseudouridine(1915) in 23S rRNA + S-adenosyl-L-homocysteine + H(+)
- RlmJ, 23S rRNA A2030 N6-methylase RlmJ (COG2961; EC 2.1.1.266): OIU35_04970 (MCV9935707.1, 283 aa)
  adenosine(2030) in 23S rRNA + S-adenosyl-L-methionine = N(6)-methyladenosine(2030) in 23S rRNA + S-adenosyl-L-homocysteine + H(+)
- RlmN, 23S rRNA A2503 and tRNA A37 adenine C2-methylase RlmN (COG0820; EC 2.1.1.192): OIU35_17665 (MCV9938188.1, 407 aa)
  (1) adenosine(2503) in 23S rRNA + 2 reduced [2Fe-2S]-[ferredoxin] + 2 S-adenosyl-L-methionine = 2-methyladenosine(2503) in 23S rRNA + 5'-deoxyadenosine + L-methionine + 2 oxidized [2Fe-2S]-[ferredoxin] + S-adenosyl-L-homocysteine. (2) adenosine(37) in tRNA + 2 reduced [2Fe-2S]-[ferredoxin] + 2 S-adenosyl-L-methionine = 2-methyladenosine(37) in tRNA + 5'-deoxyadenosine + L-methionine + 2 oxidized [2Fe-2S]-[ferredoxin] + S-adenosyl-L-homocysteine
- RluA, 23S rRNA- or tRNA-specific pseudouridine synthase RluA (COG0564; EC 5.4.99.28;EC 5.4.99.29): OIU35_17605 (MCV9938176.1, 247 aa), OIU35_26355 (MCV9939890.1, 432 aa), OIU35_29890 (MCV9940583.1, 342 aa)
  uridine(32) in tRNA = pseudouridine(32) in tRNA; uridine(746) in 23S rRNA = pseudouridine(746) in 23S rRNA
Not found in this genome: RlmF (COG3129), RlmK (COG1092), RlmL (COG0116), RlmM (COG2933), RlhA (COG0826), MrnC (COG1939), YhaM (COG3481)

Pathway or system: 23S rRNA modification.
